# Butanoate metabolism - Candidatus Paraluminiphilus aquimaris
KEGG pathway paqm00650
Organism: Candidatus Paraluminiphilus aquimaris (Prokaryotes > Bacteria > other Gammaproteobacteria > Paraluminiphilus)
Derived from the reference map by orthology, which does not show that the pathway is active here.
Class: Metabolism > Carbohydrate metabolism

## GABA (gamma-Aminobutyrate) shunt (module M00027, partly present)
(1) L-Glutamate => 4-Aminobutanoate. Reaction R00261. No gene is listed for this step.
(2) 4-Aminobutanoate <=> Succinate semialdehyde. 4-Aminobutanoate + Pyruvate <=> Succinate semialdehyde + L-Alanine (R10178, EC 2.6.1.96). Catalysed by 4-aminobutyrate---pyruvate transaminase: E0F26_10295.
(3) Succinate semialdehyde => Succinate. Succinate semialdehyde + NAD+ + H2O <=> Succinate + NADH + H+ (R00713, EC 1.2.1.16). Catalysed by succinate-semialdehyde dehydrogenase / glutarate-semialdehyde dehydrogenase: E0F26_10100. Alternatively: Succinate semialdehyde + NADP+ + H2O <=> Succinate + NADPH + H+ (R00714, EC 1.2.1.16, 1.2.1.79). Catalysed by succinate-semialdehyde dehydrogenase / glutarate-semialdehyde dehydrogenase: E0F26_10100.

## Further reactions
Acetyl-CoA <=> Acetoacetyl-CoA. 2 Acetyl-CoA <=> CoA + Acetoacetyl-CoA (R00238, EC 2.3.1.16, 2.3.1.9). Catalysed by acetyl-CoA C-acetyltransferase: E0F26_00445, E0F26_00525, E0F26_00530, E0F26_01265, E0F26_04960, E0F26_06930, E0F26_07525, E0F26_09965, E0F26_10655.
(S)-3-Hydroxy-3-methylglutaryl-CoA => Acetoacetate + Acetyl-CoA. (S)-3-Hydroxy-3-methylglutaryl-CoA <=> Acetyl-CoA + Acetoacetate (R01360, EC 4.1.3.4). Catalysed by hydroxymethylglutaryl-CoA lyase: E0F26_01835.
Acetoacetate => Acetoacetyl-CoA. ATP + Acetoacetate + CoA <=> AMP + Diphosphate + Acetoacetyl-CoA (R01357, EC 6.2.1.16). Catalysed by acetoacetyl-CoA synthetase: E0F26_05790.
Succinate <=> Fumarate. Quinone + Succinate <=> Hydroquinone + Fumarate (R02164, EC 1.3.5.1). Catalysed by succinate dehydrogenase flavoprotein subunit: E0F26_09730; succinate dehydrogenase iron-sulfur subunit: E0F26_09725; succinate dehydrogenase cytochrome b subunit: sdhC (E0F26_09740); succinate dehydrogenase membrane anchor subunit: sdhD (E0F26_09735).
Pyruvate => (S)-2-Acetolactate. (S)-2-Acetolactate + CO2 <=> 2 Pyruvate (R00226, EC 2.2.1.6). Catalysed by acetolactate synthase I/II/III large subunit: E0F26_05750, E0F26_07010; acetolactate synthase I/III small subunit: ilvN (E0F26_05755).
Butanal => Butanoyl-CoA. Butanal + CoA + NAD+ <=> Butanoyl-CoA + NADH + H+ (R01172, EC 1.2.1.10, 1.2.1.87). Catalysed by acetaldehyde/propanal dehydrogenase: E0F26_07470.
Crotonoyl-CoA => Butanoyl-CoA. Butanoyl-CoA + NAD+ <=> Crotonoyl-CoA + NADH + H+ (R01171, EC 1.3.1.44). Catalysed by enoyl-[acyl-carrier protein] reductase / trans-2-enoyl-CoA reductase (NAD+): E0F26_05585.
Crotonoyl-CoA <=> (S)-3-Hydroxybutanoyl-CoA. (S)-3-Hydroxybutanoyl-CoA <=> Crotonoyl-CoA + H2O (R03026, EC 4.2.1.17). Catalysed by 3-hydroxyacyl-CoA dehydrogenase / enoyl-CoA hydratase / 3-hydroxybutyryl-CoA epimerase: E0F26_06935.
(S)-3-Hydroxybutanoyl-CoA <=> Acetoacetyl-CoA. (S)-3-Hydroxybutanoyl-CoA + NAD+ <=> Acetoacetyl-CoA + NADH + H+ (R01975, EC 1.1.1.35). Catalysed by 3-hydroxyacyl-CoA dehydrogenase / enoyl-CoA hydratase / 3-hydroxybutyryl-CoA epimerase: E0F26_06935; 3-hydroxyacyl-CoA dehydrogenase: E0F26_10090.
(S)-3-Hydroxybutanoyl-CoA <=> (R)-3-Hydroxybutanoyl-CoA (R03276, EC 5.1.2.3). Catalysed by 3-hydroxyacyl-CoA dehydrogenase / enoyl-CoA hydratase / 3-hydroxybutyryl-CoA epimerase: E0F26_06935.
(R)-3-Hydroxybutanoyl-CoA <=> Crotonoyl-CoA. (R)-3-Hydroxybutanoyl-CoA <=> Crotonoyl-CoA + H2O (R03027, EC 4.2.1.55). Catalysed by 3-hydroxybutyryl-CoA dehydratase: E0F26_10875.
Vinylacetyl-CoA <=> Crotonoyl-CoA (R03031, EC 5.3.3.3). Catalysed by 4-hydroxybutyryl-CoA dehydratase / vinylacetyl-CoA-Delta-isomerase: E0F26_01570.
2-Hydroxyglutarate <=> 2-Hydroxyglutaryl-CoA. Acetyl-CoA + 2-Hydroxyglutarate <=> Acetate + 2-Hydroxyglutaryl-CoA (R04000, EC 2.8.3.12). Catalysed by glutaconate CoA-transferase, subunit B: E0F26_07505.
4-Hydroxybutyryl-CoA <=> Crotonoyl-CoA. 4-Hydroxybutyryl-CoA <=> Crotonoyl-CoA + H2O (R10782, EC 4.2.1.120). Catalysed by 4-hydroxybutyryl-CoA dehydratase / vinylacetyl-CoA-Delta-isomerase: E0F26_01570.
